Pathway: RNA degradation - Solenopsis invicta (red fire ant)
KEGG pathway soc03018
Organism: Solenopsis invicta (red fire ant) (Eukaryotes > Animals > Insects > Hymenoptera)
Projected from a reference pathway through KEGG orthologs, so not all of it need apply to this organism.
Class: Genetic Information Processing > Folding, sorting and degradation

## Interactions and regulation (reference wiring, genes placed by orthology)
PAN2 binds PAN3.
105198682 [PABPC]/105198710 [PABPC] binds 105197675 [TOB]/105197734 [TOB]/105197853 [TOB].
105198682 [PABPC]/105198710 [PABPC] activates PAN3 by binding.
105198682 [PABPC]/105198710 [PABPC] activates Pop2.

## Genes
Dcps (105202710): m7GpppX diphosphatase isoform X2 [K12584; EC 3.6.1.59]
Naam (105198315): uncharacterized protein LOC105198315 [K03679]
Rrp40 (105194055): exosome complex component RRP40 [K03681]
105199141: exosome complex component RRP43 isoform X2 [K12586]
105197612: exosome complex component MTR3 [K12587]
Rrp42 (105200150): exosome complex exonuclease RRP42 isoform X1 [K12589]
Ski6 (105193343): exosome complex component RRP41 [K11600]
Rrp46 (105195794): exosome complex component RRP46 [K12590]
Rrp45 (105193070): exosome complex component RRP45 [K03678]
Rrp6 (105192824): exosome component 10 [K12591; EC 3.1.13.-]
Mpp6 (105194834): M-phase phosphoprotein 6 [K12593]
105195101: terminal nucleotidyltransferase 4B [K03514; EC 2.7.7.19]
Mtr4 (105195248): exosome RNA helicase MTR4 [K12598; EC 5.6.2.6]
tst (105196121): helicase SKI2W [K12599; EC 5.6.2.6]
105195777: tetratricopeptide repeat protein 37 [K12600]
105197115: WD repeat-containing protein 61 [K12602]
twin (105199374): CCR4-NOT transcription complex subunit 6-like isoform X2 [K12603; EC 3.1.13.4]
Not1 (105201852): CCR4-NOT transcription complex subunit 1 isoform X1 [K12604]
105205183: CCR4-NOT transcription complex subunit 2 [K12605]
Not3 (105201945): CCR4-NOT transcription complex subunit 3 isoform X2 [K12580]
Cnot4 (105205781): alpha-protein kinase 1 isoform X3 [K10643; EC 2.3.2.27]
Pop2 (105196470): CCR4-NOT transcription complex subunit 7 isoform X1 [K12581]
Rcd-1 (105197138): CCR4-NOT transcription complex subunit 9 [K12606]
Not10 (105203307): CCR4-NOT transcription complex subunit 10-B [K12607]
105193254: ATP-dependent DNA/RNA helicase DHX36 [K14442; EC 5.6.2.6]
105193840: pre-piRNA 3'-exonuclease trimmer isoform X2 [K01148; EC 3.1.13.4]
105203777: poly(A)-specific ribonuclease PARN [K01148; EC 3.1.13.4]
105197675: protein BTG2 [K14443]
105197734: protein BTG4 [K14443]
105197853: protein Tob1 [K14443]
105198682: polyadenylate-binding protein 4-like [K13126]
105198710: polyadenylate-binding protein 4-like isoform X1 [K13126]
PAN2 (105198036): PAN2-PAN3 deadenylation complex catalytic subunit PAN2 isoform X1 [K12571; EC 3.1.13.4]
PAN3 (105201119): PAN2-PAN3 deadenylation complex subunit PAN3 [K12572]
DCP1 (105201795): mRNA-decapping enzyme-like protein [K12611; EC 3.-.-.-]
DCP2 (105203061): m7GpppN-mRNA hydrolase [K12613; EC 3.6.1.62]
me31B (105200759): ATP-dependent RNA helicase me31b [K12614; EC 5.6.2.7]
Edc3 (105194279): enhancer of mRNA-decapping protein 3 [K12615]
Ge-1 (105194457): enhancer of mRNA-decapping protein 4 [K12616]
Patr-1 (105193362): protein PAT1 homolog 1 isoform X1 [K12617]
pcm (105204713): 5'-3' exoribonuclease 1 isoform X4 [K12618; EC 3.1.13.-]
Rat1 (105205191): 5'-3' exoribonuclease 2 homolog isoform X1 [K12619; EC 3.1.13.-]
LSm1 (105205320): U6 snRNA-associated Sm-like protein LSm1 [K12620]
105207949: U6 snRNA-associated Sm-like protein LSm2 [K12621]
LSm3 (105198728): U6 snRNA-associated Sm-like protein LSm3 isoform X1 [K12622]
105199619: U6 snRNA-associated Sm-like protein LSm4 [K12623]
105198541: U6 snRNA-associated Sm-like protein LSm5 isoform X2 [K12624]
105200034: U6 snRNA-associated Sm-like protein LSm6 [K12625]
LSm7 (105201188): U6 snRNA-associated Sm-like protein LSm7 isoform X1 [K12626]
105203023: U6 snRNA-associated Sm-like protein LSm8 [K12627]
Eno (105197049): enolase [K01689; EC 4.2.1.11]
105199848: enolase [K01689; EC 4.2.1.11]
PNPase (105202217): polyribonucleotide nucleotidyltransferase 1, mitochondrial isoform X1 [K00962; EC 2.7.7.8]
Pfk (105204005): ATP-dependent 6-phosphofructokinase isoform X1 [K00850; EC 2.7.1.11]
Hsc70-5 (105194672): heat shock 70 kDa protein cognate 5 [K04043]
105194784: heat shock 70 kDa protein cognate 5 [K04043]
105200658: heat shock protein 60A [K04077; EC 5.6.1.7]
